Pathway: Glycine, serine and threonine metabolism - Campylobacter hyointestinalis
KEGG pathway chyo00260
Organism: Campylobacter hyointestinalis (Prokaryotes > Bacteria > Campylobacterota > Campylobacter)
Derived from the reference map by orthology, which does not show that the pathway is active here.
Class: Metabolism > Amino acid metabolism

[Threonine biosynthesis, aspartate => homoserine => threonine (module M00018, complete in this genome)]
(1) L-Aspartate => 4-Phospho-L-aspartate. ATP + L-Aspartate <=> ADP + 4-Phospho-L-aspartate (R00480, EC 2.7.2.4). Catalysed by aspartate kinase: lysC (CHH_0644).
(2) 4-Phospho-L-aspartate => L-Aspartate 4-semialdehyde. L-Aspartate 4-semialdehyde + Orthophosphate + NADP+ <=> 4-Phospho-L-aspartate + NADPH + H+ (R02291, EC 1.2.1.11). Catalysed by aspartate-semialdehyde dehydrogenase: asd (CHH_1500).
(3) L-Aspartate 4-semialdehyde <=> L-Homoserine. L-Homoserine + NAD+ <=> L-Aspartate 4-semialdehyde + NADH + H+ (R01773, EC 1.1.1.3). Catalysed by homoserine dehydrogenase: hom (CHH_0286). Alternatively: L-Homoserine + NADP+ <=> L-Aspartate 4-semialdehyde + NADPH + H+ (R01775, EC 1.1.1.3). Catalysed by homoserine dehydrogenase: hom.
(4) L-Homoserine => O-Phospho-L-homoserine. ATP + L-Homoserine <=> ADP + O-Phospho-L-homoserine (R01771, EC 2.7.1.39). Catalysed by homoserine kinase: thrB (CHH_1531).
(5) O-Phospho-L-homoserine => L-Threonine. O-Phospho-L-homoserine + H2O <=> L-Threonine + Orthophosphate (R01466, EC 4.2.3.1). Catalysed by threonine synthase: thrC (CHH_0674).

[Serine biosynthesis, glycerate-3P => serine (module M00020, complete in this genome)]
(1) 3-Phospho-D-glycerate <=> 3-Phosphonooxypyruvate. 3-Phospho-D-glycerate + NAD+ <=> 3-Phosphonooxypyruvate + NADH + H+ (R01513, EC 1.1.1.95). Catalysed by D-3-phosphoglycerate dehydrogenase / 2-oxoglutarate reductase: serA (CHH_1257).
(2) 3-Phosphonooxypyruvate <=> O-Phospho-L-serine. O-Phospho-L-serine + 2-Oxoglutarate <=> 3-Phosphonooxypyruvate + L-Glutamate (R04173, EC 2.6.1.52). Catalysed by phosphoserine aminotransferase: serC (CHH_0248).
(3) O-Phospho-L-serine => L-Serine. O-Phospho-L-serine + H2O <=> L-Serine + Orthophosphate (R00582, EC 3.1.3.3). Catalysed by phosphoserine phosphatase: serB (CHH_1476).

[Further reactions]
  Glycine <=> L-Serine. 5,10-Methylenetetrahydrofolate + Glycine + H2O <=> Tetrahydrofolate + L-Serine (R00945, EC 2.1.2.1). Catalysed by glycine hydroxymethyltransferase: glyA (CHH_0619).
  L-Serine => Pyruvate. L-Serine <=> Pyruvate + Ammonia (R00220, EC 4.3.1.19). Catalysed by threonine dehydratase: ilvA (CHH_1052).
  L-Allothreonine => L-2-Amino-3-oxobutanoic acid. L-Allothreonine + NADP+ <=> L-2-Amino-3-oxobutanoic acid + NADPH + H+ (R10851, EC 1.1.1.381). Catalysed by 3-hydroxy acid dehydrogenase / malonic semialdehyde reductase: CHH_0916.
  L-Threonine => 2-Oxobutanoate. L-Threonine <=> 2-Oxobutanoate + Ammonia (R00996, EC 4.3.1.19). Catalysed by threonine dehydratase: ilvA.
  L-Serine => Phosphatidylserine. CDP-diacylglycerol + L-Serine <=> CMP + Phosphatidylserine (R01800, EC 2.7.8.8). Catalysed by CDP-diacylglycerol---serine O-phosphatidyltransferase: pssA (CHH_1351).
  L-Serine => L-Tryptophan. L-Serine + Indoleglycerol phosphate <=> L-Tryptophan + D-Glyceraldehyde 3-phosphate + H2O (R02722, EC 4.2.1.20). Catalysed by tryptophan synthase alpha chain: trpA (CHH_1458); tryptophan synthase beta chain: trpB (CHH_1459).
  2-Phospho-D-glycerate <=> 3-Phospho-D-glycerate (R01518, EC 5.4.2.12). Catalysed by 2,3-bisphosphoglycerate-independent phosphoglycerate mutase: pgm (CHH_1370).

[Modules complete in this genome]
  Serine biosynthesis, glycerate-3P => serine (M00020)
  Threonine biosynthesis, aspartate => homoserine => threonine (M00018)
